Chromatin organisation > post-translational histone modification > histone lysine methylation > class-III histone methyltransferase (Trithorax)
Magnolia biondii, MapMan bin assignment (PLAZA 5.0)

Identifier: 12.3.3.4
Parent bin: Chromatin organisation > post-translational histone modification > histone lysine methylation

Genes assigned to this bin (8):
- MBI01_g32850_MAGBIO
- MBI04_g09733_MAGBIO
- MBI06_g08469_MAGBIO
- MBI07_g07102_MAGBIO
- MBI18_g07895_MAGBIO
- MBI18_g19140_MAGBIO
- MBI18_g23508_MAGBIO
- MBI18_g41217_MAGBIO
